Bacteriochlorophyll biosynthesis (light-independent) in Sphingomonas yantingensis

Class: Porphyrin-containing compound metabolism. Proteins placed by automatic annotation (unreviewed entries).

Member: ferredoxin:protochlorophyllide reductase (ATP-dependent) (EC 1.3.7.7). Genes: bchL (FHR19_000940, A0A7W9ANE8), bchB (FHR19_000938, A0A7W9ANH0), bchN (FHR19_000937, A0A7W9ANL5)
  chlorophyllide a + oxidized 2[4Fe-4S]-[ferredoxin] + 2 ADP + 2 phosphate = protochlorophyllide a + reduced 2[4Fe-4S]-[ferredoxin] + 2 ATP + 2 H2O [RHEA:28202]
Member: magnesium-protoporphyrin IX monomethyl ester (oxidative) cyclase (EC 1.14.13.81). Genes: acsF (FHR19_000947, A0A7W9ANC8)
  Mg-protoporphyrin IX 13-monomethyl ester + 3 NADPH + 3 O2 + 2 H(+) = 3,8-divinyl protochlorophyllide a + 3 NADP(+) + 5 H2O [RHEA:33235]
